Organism: Aquilegia oxysepala
Source: MapMan bin assignment (PLAZA 5.0)

Genes assigned to this bin (1):
- Aqoxy5G04007

MapMan bin: Chromatin organisation > post-translational histone modification > histone lysine methylation > JmjC group histone demethylase activities > histone demethylase (KDM5)
Identifier: 12.3.3.8.2
Parent bin: Chromatin organisation > post-translational histone modification > histone lysine methylation > JmjC group histone demethylase activities
